A KEGG organism pathway
Organism: Dyella kyungheensis (Prokaryotes > Bacteria > other Gammaproteobacteria > Dyella)
Genes are placed on KEGG's reference pathway by orthology. The organism may not use every step.
Only part of this genome's gene assignments is listed here.

Genes:
ACN9MB_16485: class II 3-deoxy-7-phosphoheptulonate synthase [K01626; EC 2.5.1.54]
trpE (ACN9MB_19600): anthranilate synthase component I [K01657; EC 4.1.3.27]
ACN9MB_12305: long-chain-fatty-acid--CoA ligase [K01897; EC 6.2.1.3]
secB (ACN9MB_01145): preprotein translocase subunit SecB [K03071]
secE (ACN9MB_16685): preprotein translocase subunit SecE [K03073]
secG (ACN9MB_12235): preprotein translocase subunit SecG [K03075]
secY (ACN9MB_16520): preprotein translocase subunit SecY [K03076]
ffh (ACN9MB_06410): signal recognition particle subunit SRP54 [K03106; EC 3.6.5.4]
ftsY (ACN9MB_17305): fused signal recognition particle receptor [K03110]
yajC (ACN9MB_05745): preprotein translocase subunit YajC [K03210]
hfq (ACN9MB_14200): host factor-I protein [K03666]
ribD (ACN9MB_04740): diaminohydroxyphosphoribosylaminopyrimidine deaminase / 5-amino-6-(5-phosphoribosylamino)uracil reductase [K11752; EC 3.5.4.26, 1.1.1.193]

This pathway is Quorum sensing - Dyella kyungheensis.
KEGG pathway dky02024
Class: Cellular Processes > Cellular community - prokaryotes
